Protein homeostasis > protein quality control > ER Quality Control (ERQC) machinery > BiP chaperone system > ERdj3B-BiP-SDF2 chaperone complex > chaperone component BiP
Olea europaea, MapMan bin assignment (PLAZA 5.0)

Identifier: 19.1.1.2.1.1
Parent bin: Protein homeostasis > protein quality control > ER Quality Control (ERQC) machinery > BiP chaperone system > ERdj3B-BiP-SDF2 chaperone complex

Genes assigned to this bin (5):
- Oeu024065.1
- Oeu025380.1
- Oeu028153.2
- Oeu029618.1
- Oeu033199.2
